Carnitine biosynthesis in Kockovaella imperatae

Class: Amine and polyamine biosynthesis. Proteins placed by automatic annotation (unreviewed entries).

Member: trimethyllysine dioxygenase (EC 1.14.11.8). Genes: BD324DRAFT_617840 (A0A1Y1ULP3)
  N(6),N(6),N(6)-trimethyl-L-lysine + 2-oxoglutarate + O2 = (3S)-3-hydroxy-N(6),N(6),N(6)-trimethyl-L-lysine + succinate + CO2 [RHEA:14181]
